A KEGG organism pathway
Organism: Actinomadura welshii (Prokaryotes > Bacteria > Actinomycetota > Actinomadura)
The steps and any description are KEGG's general ones. This genome's genes are matched to them by orthology.

Genes:
- ACN3XK_02730: Hsp20/alpha crystallin family protein [K13993]
- ACN3XK_17470: Hsp20/alpha crystallin family protein [K13993]

This pathway is Protein processing in endoplasmic reticulum - Actinomadura welshii.
KEGG pathway aws04141
Class: Genetic Information Processing > Folding, sorting and degradation

The endoplasmic reticulum (ER) is a subcellular organelle where proteins are folded with the help of lumenal chaperones. Newly synthesized peptides enter the ER via the sec61 pore and are glycosylated. Correctly folded proteins are packaged into transport vesicles that shuttle them to the Golgi complex. Misfolded proteins are retained within the ER lumen in complex with molecular chaperones. Proteins that are terminally misfolded bind to BiP and are directed toward degradation through the proteasome in a process called ER-associated degradation (ERAD). Accumulation of misfolded proteins in the ER causes ER stress and activates a signaling pathway called the unfolded protein response (UPR). In certain severe situations, however, the protective mechanisms activated by the UPR are not sufficient to restore normal ER function and cells die by apoptosis.
